D-ribose degradation in Flavimaricola marinus

Class: Carbohydrate metabolism. Proteins placed by automatic annotation (unreviewed entries).

Sub-pathway: D-ribose 5-phosphate from beta-D-ribopyranose
Step 2 of 2: ribokinase (EC 2.7.1.15). Genes: rbsK_2 (LOM8899_01312, A0A238LE22), rbsK_3 (LOM8899_04069, A0A238LLS6)
  D-ribose + ATP = D-ribose 5-phosphate + ADP + H(+) [RHEA:13697]
